# One carbon pool by folate - Anopheles moucheti
KEGG pathway amou00670
Organism: Anopheles moucheti (Eukaryotes > Animals > Insects > Diptera)
Projected from a reference pathway through KEGG orthologs, so not all of it need apply to this organism.
Only part of this genome's gene assignments is listed here.
Class: Metabolism > Metabolism of cofactors and vitamins

C1-unit interconversion, eukaryotes (module M00141, complete in this genome)
1. Tetrahydrofolate <=> 5,10-Methylenetetrahydrofolate. 5,10-Methylenetetrahydrofolate + Glycine + H2O <=> Tetrahydrofolate + L-Serine (R00945, EC 2.1.2.1). Catalysed by glycine hydroxymethyltransferase: Shmt (128306646).
2. 5,10-Methylenetetrahydrofolate <=> 5,10-Methenyltetrahydrofolate. 5,10-Methylenetetrahydrofolate + NADP+ <=> 5,10-Methenyltetrahydrofolate + NADPH (R01220, EC 1.5.1.5). Catalysed by methylenetetrahydrofolate dehydrogenase (NADP+) / methenyltetrahydrofolate cyclohydrolase / formyltetrahydrofolate synthetase: pug (128296847). Alternatively: 5,10-Methylenetetrahydrofolate + NAD+ <=> 5,10-Methenyltetrahydrofolate + NADH (R01218, EC 1.5.1.15). Catalysed by methylenetetrahydrofolate dehydrogenase(NAD+) / 5,10-methenyltetrahydrofolate cyclohydrolase: Nmdmc (128300880).
3. 5,10-Methenyltetrahydrofolate <=> 10-Formyltetrahydrofolate. 5,10-Methenyltetrahydrofolate + H2O <=> 10-Formyltetrahydrofolate + H+ (R01655, EC 3.5.4.9). Catalysed by methylenetetrahydrofolate dehydrogenase (NADP+) / methenyltetrahydrofolate cyclohydrolase / formyltetrahydrofolate synthetase: pug; methylenetetrahydrofolate dehydrogenase(NAD+) / 5,10-methenyltetrahydrofolate cyclohydrolase: Nmdmc.
4. 10-Formyltetrahydrofolate <=> Tetrahydrofolate. Tetrahydrofolate + Formate + ATP <=> ADP + Orthophosphate + 10-Formyltetrahydrofolate (R00943, EC 6.3.4.3). Catalysed by methylenetetrahydrofolate dehydrogenase (NADP+) / methenyltetrahydrofolate cyclohydrolase / formyltetrahydrofolate synthetase: pug.

Methionine degradation (module M00035, complete in this genome)
1. L-Methionine => S-Adenosyl-L-methionine. Orthophosphate + Diphosphate + S-Adenosyl-L-methionine <=> ATP + L-Methionine + H2O (R00177, EC 2.5.1.6). Catalysed by S-adenosylmethionine synthetase: Sam-S (128305808).
2. S-Adenosyl-L-methionine => S-Adenosyl-L-homocysteine. Reaction R04858.
3. S-Adenosyl-L-homocysteine => L-Homocysteine. S-Adenosyl-L-homocysteine + H2O <=> Adenosine + L-Homocysteine (R00192, EC 3.13.2.1). Catalysed by adenosylhomocysteinase: Ahcy (128306524), 128307357.
4. L-Serine + L-Homocysteine => L-Cystathionine. L-Serine + L-Homocysteine <=> L-Cystathionine + H2O (R01290, EC 4.2.1.22). Catalysed by cystathionine beta-synthase: 128307031.

Further reactions
  Sarcosine => Glycine. Sarcosine + Tetrahydrofolate + Electron-transferring flavoprotein <=> Glycine + 5,10-Methylenetetrahydrofolate + Reduced electron-transferring flavoprotein (R00611, EC 1.5.8.3). Catalysed by sarcosine dehydrogenase: Sardh (128304153).
  L-Cystathionine => L-Cysteine. L-Cystathionine + H2O <=> L-Cysteine + Ammonia + 2-Oxobutanoate (R01001, EC 4.4.1.1). Catalysed by cystathionine gamma-lyase: Cth (128298100).
  Betaine aldehyde => Betaine. Betaine aldehyde + NAD+ + H2O <=> Betaine + NADH + 2 H+ (R02565, EC 1.2.1.8). Catalysed by aldehyde dehydrogenase family 7 member A1: Aldh7A1 (128306847).
  Betaine aldehyde => Betaine. Betaine aldehyde + NADP+ + H2O <=> Betaine + NADPH + 2 H+ (R02566, EC 1.2.1.8). Catalysed by aldehyde dehydrogenase family 7 member A1: Aldh7A1.
  Tetrahydrofolate <=> 5,10-Methylenetetrahydrofolate. [Protein]-S8-aminomethyldihydrolipoyllysine + Tetrahydrofolate <=> Dihydrolipoylprotein + 5,10-Methylenetetrahydrofolate + Ammonia (R04125, EC 2.1.2.10). Catalysed by glycine cleavage system T protein (aminomethyltransferase): 128298355.
  5,10-Methylenetetrahydrofolate <=> Dihydrofolate. dUMP + 5,10-Methylenetetrahydrofolate <=> Dihydrofolate + dTMP (R02101, EC 2.1.1.45). Catalysed by thymidylate synthase: 128299379.
  Dihydrofolate <=> Tetrahydrofolate. Tetrahydrofolate + NAD+ <=> Dihydrofolate + NADH + H+ (R00936, EC 1.5.1.3). Catalysed by dihydrofolate reductase: Dhfr (128300258).
  Dihydrofolate <=> Tetrahydrofolate. Tetrahydrofolate + NADP+ <=> Dihydrofolate + NADPH + H+ (R00939, EC 1.5.1.3). Catalysed by dihydrofolate reductase: Dhfr.
  5,10-Methenyltetrahydrofolate => Folinic acid. Folinic acid <=> 5,10-Methenyltetrahydrofolate + H2O (R02300, EC 2.1.2.10). Catalysed by glycine cleavage system T protein (aminomethyltransferase): 128298355.
  Folinic acid => 5,10-Methenyltetrahydrofolate. ATP + Folinic acid + H+ <=> ADP + Orthophosphate + 5,10-Methenyltetrahydrofolate (R02301, EC 6.3.3.2). Catalysed by 5-formyltetrahydrofolate cyclo-ligase: Mthfs (128301300).
  5,10-Methenyltetrahydrofolate => Tetrahydrofolate. 5'-Phosphoribosylglycinamide + 5,10-Methenyltetrahydrofolate + H2O <=> 5'-Phosphoribosyl-N-formylglycinamide + Tetrahydrofolate (R04326, EC 2.1.2.2). Catalysed by phosphoribosylamine--glycine ligase / phosphoribosylglycinamide formyltransferase / phosphoribosylformylglycinamidine cyclo-ligase: Gart (128302601).
  10-Formyltetrahydrofolate => Tetrahydrofolate. 10-Formyltetrahydrofolate + NADP+ + H2O <=> Tetrahydrofolate + CO2 + NADPH + H+ (R00941, EC 1.5.1.6). Catalysed by formyltetrahydrofolate dehydrogenase: 128303984.
  10-Formyltetrahydrofolate <=> Tetrahydrofolate. 10-Formyltetrahydrofolate + 5'-Phosphoribosylglycinamide <=> Tetrahydrofolate + 5'-Phosphoribosyl-N-formylglycinamide (R04325, EC 2.1.2.2). Catalysed by phosphoribosylamine--glycine ligase / phosphoribosylglycinamide formyltransferase / phosphoribosylformylglycinamidine cyclo-ligase: Gart.
  10-Formyltetrahydrofolate <=> Tetrahydrofolate. 10-Formyltetrahydrofolate + 1-(5'-Phosphoribosyl)-5-amino-4-imidazolecarboxamide <=> Tetrahydrofolate + 1-(5'-Phosphoribosyl)-5-formamido-4-imidazolecarboxamide (R04560, EC 2.1.2.3). Catalysed by phosphoribosylaminoimidazolecarboxamide formyltransferase / IMP cyclohydrolase: 128309870.
  Glycine + S-Adenosyl-L-methionine => Sarcosine + S-Adenosyl-L-homocysteine. S-Adenosyl-L-methionine + Glycine <=> S-Adenosyl-L-homocysteine + Sarcosine (R00367, EC 2.1.1.20). Catalysed by glycine N-methyltransferase: 128298290.
  L-Homocysteine => L-Methionine. S-Methyl-L-methionine + L-Homocysteine <=> 2 L-Methionine (R11063, EC 2.1.1.10). Catalysed by homocysteine S-methyltransferase: 128303511.
  Folate => Tetrahydrofolate. Tetrahydrofolate + 2 NAD+ <=> Folate + 2 NADH + 2 H+ (R00937, EC 1.5.1.3). Catalysed by dihydrofolate reductase: Dhfr.
  Folate => Tetrahydrofolate. Tetrahydrofolate + 2 NADP+ <=> Folate + 2 NADPH + 2 H+ (R00940, EC 1.5.1.3). Catalysed by dihydrofolate reductase: Dhfr.
  Folate <=> Dihydrofolate. Dihydrofolate + NAD+ <=> Folate + NADH + H+ (R02235, EC 1.5.1.3). Catalysed by dihydrofolate reductase: Dhfr.
  Folate <=> Dihydrofolate. Dihydrofolate + NADP+ <=> Folate + NADPH + H+ (R02236, EC 1.5.1.3). Catalysed by dihydrofolate reductase: Dhfr.

Other genes on the map
  128298989: glycine dehydrogenase (decarboxylating), mitochondrial [K00281; EC 1.4.4.2]
  128299495: dihydrolipoyl dehydrogenase, mitochondrial [K00382; EC 1.8.1.4]
  ppl (128300836): glycine cleavage system H protein, mitochondrial [K02437]

Modules complete in this genome
  Methionine degradation (M00035)
  C1-unit interconversion, eukaryotes (M00141)
  Cysteine biosynthesis, homocysteine + serine => cysteine (M00338)
  Glycine cleavage system (M00621)
